Erythritol degradation in Ruegeria conchae

Class: Carbohydrate metabolism. Proteins placed by automatic annotation (unreviewed entries).

Member: L-erythrulose-1-phosphate isomerase (EC 5.3.1.33). Genes: tpiA (CLV75_0420, A0A497ZMB9)
  L-erythrulose 1-phosphate = D-erythrulose 4-phosphate [RHEA:49588]
